Pyrimidine biosynthesis in Candidatus Trichorickettsia mobilis

Genome GCF_963422225.1 (Alphaproteobacteria); 4 of 10 orthologous groups present.

- Adk, Adenylate kinase (COG0563; EC 2.7.4.3): R2I74_RS07455 (WP_316355024.1, 208 aa)
- PyrH, Uridylate kinase (COG0528; EC 2.7.4.22): R2I74_RS02600 (WP_316353702.1, 237 aa)
- Ndk, Nucleoside diphosphate kinase (COG0105; EC 2.7.4.6): R2I74_RS06235 (WP_316354621.1, 139 aa)
- PyrG, CTP synthase (UTP-ammonia lyase) (COG0504; EC 6.3.4.2): R2I74_RS00125 (WP_316353015.1, 538 aa)
Not found in this genome: PyrB (COG0540), PyrC (COG0418), AllB (COG0044), PyrD (COG0167), PyrE (COG0461), PyrF (COG0284)
